Organism: Pseudonocardia kunmingensis. Proteins placed by automatic annotation (unreviewed entries).

Member: thymidylate synthase (EC 2.1.1.45). Genes: thyA (FB558_4834, A0A543DIF1)
  dUMP + (6R)-5,10-methylene-5,6,7,8-tetrahydrofolate = 7,8-dihydrofolate + dTMP [RHEA:12104]
Member: thymidylate synthase (FAD) (EC 2.1.1.148). Genes: thyX (FB558_1143, A0A543DYH7)
  dUMP + (6R)-5,10-methylene-5,6,7,8-tetrahydrofolate + NADPH + H(+) = dTMP + (6S)-5,6,7,8-tetrahydrofolate + NADP(+) [RHEA:29043]

Pathway: dTTP biosynthesis (pyrimidine metabolism) in Pseudonocardia kunmingensis.
